Clostridium perfringens JXNC-3B

Carbohydrate-active enzymes of this genome, by CAZy family (locus or protein name [GenBank protein]).
Taxonomy ID: 1502
Lineage: cellular organisms; Bacteria; Bacillati; Bacillota; Clostridia; Eubacteriales; Clostridiaceae; Clostridium
Glycoside Hydrolases (GH) in 62 proteins; GlycosylTransferases (GT) in 24 proteins; Carbohydrate Esterases (CE) in 9 proteins; Carbohydrate-Binding Modules (CBM) in 22 proteins

GH1 (1): NQ194_13240 [UUR86508.1]
GH2 (5): NQ194_15900 [UUR88398.1]; NQ194_01010 (UidA) [UUR87044.1]; NQ194_04000 [UUR87608.1]; NQ194_04335 [UUR88282.1]; NQ194_07630 [UUR85456.1]
GH3 (1): NQ194_01045 [UUR87051.1]
GH13 (1): NQ194_02325 [UUR87287.1]
GH16 (1): NQ194_05615 [UUR87912.1]
GH20 (2): NQ194_06165 [UUR88019.1]; NQ194_05535 [UUR87896.1]
GH23 (1): NQ194_11530 [UUR86209.1]
GH24 (1): NQ194_10195 [UUR85954.1]
GH25 (5): NQ194_04760 [UUR87750.1]; NQ194_16395 [UUR88548.1]; NQ194_10170 [UUR85949.1]; NQ194_07850 [UUR85498.1]; NQ194_02135 [UUR87251.1]
GH29 (2): NQ194_10935 [UUR86097.1]; NQ194_03480 [UUR87506.1]
GH31 (3): NQ194_13455 [UUR86540.1]; NQ194_04425 (fragment) [UUR87686.1]; NQ194_11955 [UUR86290.1]
GH32 (1): NQ194_08960 [UUR85714.1]
GH33 (1): NQ194_05090 (NanH) [UUR87816.1]
GH36 (1): NQ194_02715 [UUR87359.1]
GH38 (3): NQ194_04450 [UUR87691.1]; NQ194_08370 [UUR85598.1]; NQ194_11975 [UUR86294.1]
GH42 (1): NQ194_01115 [UUR88271.1]
GH65 (1): NQ194_05605 [UUR87910.1]
GH73 (3): NQ194_07320 [UUR88240.1]; NQ194_03285 [UUR87468.1]; NQ194_15625 [UUR88340.1]
GH77 (1): NQ194_13450 (MalQ) [UUR86539.1]
GH84+CBM32 (3): NQ194_04860 [UUR87770.1]; NQ194_08910 [UUR85704.1]; NQ194_07430 (NagJ) [UUR88262.1]
GH84+CBM32+CBM32 (1): NQ194_01210 (NagH) [UUR87083.1]
GH85+CBM32 (2): NQ194_04265 [UUR87657.1]; NQ194_01750 [UUR87179.1]
GH95+CBM51 (1): NQ194_10930 [UUR86096.1]
GH101 (1): NQ194_03625 [UUR87534.1]
GH112 (1): NQ194_03010 (GnpA) [UUR87417.1]
GH123 (1): NQ194_07625 [UUR85455.1]
GH125 (1): NQ194_02355 [UUR87292.1]
GH126 (1): NQ194_11525 [UUR86208.1]
GH133 (1): NQ194_13440 [UUR86537.1]
GH190 (1): NQ194_14670 [UUR86760.1]
GHnc (4): NQ194_15835 [UUR88448.1]; NQ194_08530 [UUR85629.1]; NQ194_00335 [UUR86931.1]; NQ194_16280 [UUR88473.1]
GT2 (5): NQ194_03270 [UUR87465.1]; NQ194_11930 [UUR86285.1]; NQ194_03745 [UUR87558.1]; NQ194_03240 [UUR87459.1]; NQ194_02540 [UUR87328.1]
GT4 (4): NQ194_12705 [UUR86430.1]; NQ194_06960 (PelF) [UUR88168.1]; NQ194_02560 [UUR87332.1]; NQ194_12685 [UUR86426.1]
GT5 (1): NQ194_00565 (GlgA) [UUR88268.1]
GT26 (1): NQ194_10910 [UUR86092.1]
GT28 (3): NQ194_11890 [UUR86277.1]; NQ194_03720 [UUR87553.1]; NQ194_12620 [UUR86413.1]
GT35 (2): NQ194_00570 [UUR86966.1]; NQ194_13445 [UUR86538.1]
GT51 (1): NQ194_11375 [UUR86179.1]
GT119 (3): NQ194_10850 (SpovE) [UUR86081.1]; NQ194_12225 (RodA) [UUR86344.1]; NQ194_01990 [UUR87225.1]
GTnc (4): NQ194_01655 [UUR87161.1]; NQ194_01650 [UUR87160.1]; NQ194_01665 [UUR87163.1]; NQ194_10905 [UUR86091.1]
CE4 (7): NQ194_09055 [UUR85733.1]; NQ194_08825 [UUR85688.1]; NQ194_09365 [UUR85793.1]; NQ194_11120 (PdaB) [UUR86129.1]; NQ194_08680 [UUR85659.1]; NQ194_04315 (fragment) [UUR88281.1]; NQ194_10895 (PdaA) [UUR86089.1]
CE7 (1): NQ194_09280 [UUR85777.1]
CE9 (1): NQ194_12435 (NagA) [UUR86383.1]
CBM32+CBM32+CBM32+CBM51+CBM51+CBM51 (1): NQ194_05440 [UUR87880.1]
CBM32+CBM32+CBM51+CBM51 (1): NQ194_07665 [UUR85463.1]
CBM32+CBM32+GH20+CBM32 (1): NQ194_08095 [UUR85546.1]
CBM32+CBM40+GH33 (1): NQ194_02940 (NanJ) [UUR87403.1]
CBM32+GH36+CBM32 (1): NQ194_07620 [UUR85454.1]
CBM34+GH13 (1): NQ194_00575 [UUR86967.1]
CBM40+GH33 (1): NQ194_03780 (NanI) [UUR87565.1]
CBM48+GH13 (4): NQ194_09245 (GlgB) [UUR85770.1]; NQ194_00560 (GlgB) [UUR86965.1]; NQ194_09240 (PulA) [UUR85769.1]; NQ194_09060 (PulA) [UUR85734.1]
CBM50 (1): NQ194_12665 [UUR86422.1]